Organism: Lentilactobacillus farraginis DSM 18382 = JCM 14108. Proteins placed by automatic annotation (unreviewed entries).

Sub-pathway: ppGpp from GTP
Step 1 of 2: GTP diphosphokinase (EC 2.7.6.5). Genes: FD41_GL001249 (A0A0R1W179)
  GTP + ATP = guanosine 3'-diphosphate 5'-triphosphate + AMP [RHEA:22088]

Not placed at a step:
Other members. Genes: FD41_GL001937 (X0QCB6), FD41_GL001812 (A0A0R1V624)

Pathway: ppGpp biosynthesis (purine metabolism) in Lentilactobacillus farraginis DSM 18382 = JCM 14108.
